One subsystem of AGORA2 Clostridium cellobioparum DSM 1351, a genome-scale metabolic model of Clostridium cellobioparum DSM 1351, version 2.01: 4 reactions and 10 genes.

reaction | equation | compartment | EC | gene rule | PMID
Sulfate adenyltransferase | ATP + GTP + Water + sulfate -> 5-adenylyl sulfate(2-) + GDP + hydrogenphosphate + Diphosphate | cytosol | 2.7.7.4 | g.240320.CDS.1305 and g.240320.CDS.1727 | -
Thiosulfate thiol sulfurtransferase | 2 Reduced glutathione + thiosulfate(2-) <-> Oxidized glutathione + Hydrogen sulfide + Sulfite | cytosol | - | g.240320.CDS.2608 or g.240320.CDS.5146 or g.240320.CDS.1207 or g.240320.CDS.970 | -
AMP,sulfite:thioredoxin-disulfide oxidoreductase(adenosine-5-phosphosulfate-forming) | Water + Phosphoadenosine phosphosulfate + Reduced thioredoxin -> AMP + 2 proton + hydrogenphosphate + Sulfite + Oxidized thioredoxin | cytosol | 1.8.4.10 | g.240320.CDS.989 and g.240320.CDS.989 | -
Thioredoxin reductase (EC 1.8.1.9) | proton + Nicotinamide adenine dinucleotide phosphate - reduced + Oxidized thioredoxin <-> Nicotinamide adenine dinucleotide phosphate + Reduced thioredoxin | cytosol | 1.8.1.9 | g.240320.CDS.1013 or g.240320.CDS.5333 or g.240320.CDS.4320 | -

Genes: g.240320.CDS.989, g.240320.CDS.1305, g.240320.CDS.1727, g.240320.CDS.1013, g.240320.CDS.5333, g.240320.CDS.4320, g.240320.CDS.2608, g.240320.CDS.5146, g.240320.CDS.1207, g.240320.CDS.970

Subsystem: Sulfur metabolism